Lipopolysaccharide Biosynthesis / Recycling in Devosia epidermidihirudinis E84
Subsystem of EMBL GEMs Devosia epidermidihirudinis E84, a genome-scale metabolic model of Devosia epidermidihirudinis E84. It holds 14 reactions and 6 genes.
The model file names no subsystems; reactions are grouped by the subsystem or pathway that their identifiers have in BiGG, VMH, KEGG or MetaCyc, so a group may be only a fragment of its pathway.

reaction | equation | compartment | EC | gene rule | PMID
3-deoxy -D-manno-octulosonic -acid 8-phosphate synthase | D-Arabinose 5-phosphate + H2O + Phosphoenolpyruvate -> 3-Deoxy-D-manno-octulosonate 8-phosphate + Phosphate | cytosol | 2.5.1.55 | - | -
3-deoxy-manno-octulosonate-8-phosphatase | H2O + 3-Deoxy-D-manno-octulosonate 8-phosphate -> 3-Deoxy-D-manno-2-octulosonate + Phosphate | cytosol | 3.1.3.45 | - | -
Galactosyltransferase LPS O antigen biosynthesis | Undecaprenyl phosphate + UDPgalactose -> UMP + Undecaprenyl-diphosphate-galactose | cytosol | - | - | -
Rhamnosyl transferase LPS O antigen biosynthesis | DTDP-L-rhamnose + Undecaprenyl-diphosphate-galactose -> DTDP + H+ + Undecaprenyl-diphosphate-galactose-rhamnose | cytosol | - | - | -
Mannosyl transferase LPS O antigen biosynthesis | GDP-D-mannose + Undecaprenyl-diphosphate-galactose-rhamnose -> GDP + H+ + Undecaprenyl-diphosphate-galactose-rhamnose-mannose | cytosol | - | - | -
Abequosyl transferase LPS O antigen biosynthesis | Undecaprenyl-diphosphate-galactose-rhamnose-mannose + CDP-abequose -> CDP + H+ + Undecaprenyl diphosphate galactose-rhamnose-mannose-abequose | cytosol | - | - | -
UDP-N-acetylglucosamine acyltransferase | (R)-3-Hydroxytetradecanoyl-[acyl-carrier protein] + UDP-N-acetyl-D-glucosamine <-> Acyl carrier protein + UDP-3-O-(3-hydroxytetradecanoyl)-N-acetylglucosamine | cytosol | 2.3.1.129 | WP_046138441.1 or (WP_046138081.1 and WP_046138441.1) | -
UDP-3-O-acetylglucosamine deacetylase | H2O + UDP-3-O-(3-hydroxytetradecanoyl)-N-acetylglucosamine -> Acetate + UDP-3-O-(3-hydroxytetradecanoyl)-D-glucosamine | cytosol | 3.5.1.108 | WP_046140503.1 | -
UDP-3-O-(3-hydroxymyristoyl)glucosamine acyltransferase | (R)-3-Hydroxytetradecanoyl-[acyl-carrier protein] + UDP-3-O-(3-hydroxytetradecanoyl)-D-glucosamine -> Acyl carrier protein + H+ + UDP-2,3-bis(3-hydroxytetradecanoyl)glucosamine | cytosol | 2.3.1.191 | WP_082092481.1 | -
Lipid A disaccaride synthase | 2,3-Bis(3-hydroxytetradecanoyl)-beta-D-glucosaminyl 1-phosphate + UDP-2,3-bis(3-hydroxytetradecanoyl)glucosamine -> H+ + Lipid A Disaccharide + UDP | cytosol | 2.4.1.182 | WP_052726332.1 | -
Tetraacyldisaccharide 4'kinase | ATP + Lipid A Disaccharide -> ADP + H+ + 2,3,2'3'-Tetrakis(beta-hydroxymyristoyl)-D-glucosaminyl-1,6-beta-D-glucosamine 1,4'-bisphosphate | cytosol | 2.7.1.130 | - | -
3-deoxy-D-manno-octulosonic acid transferase | CMP-3-deoxy-D-manno-octulosonate + 2,3,2'3'-Tetrakis(beta-hydroxymyristoyl)-D-glucosaminyl-1,6-beta-D-glucosamine 1,4'-bisphosphate -> CMP + H+ + KDO-lipid IV(A) | cytosol | 2.4.99.12 | - | -
3-deoxy-D-manno-octulosonic acid transferase | CMP-3-deoxy-D-manno-octulosonate + KDO-lipid IV(A) -> CMP + H+ + KDO(2)-lipid IV(A) | cytosol | 2.4.99.13 | - | -
UDP-sugar hydrolase | H2O + UDP-2,3-bis(3-hydroxytetradecanoyl)glucosamine -> 2 H+ + 2,3-Bis(3-hydroxytetradecanoyl)-beta-D-glucosaminyl 1-phosphate + UMP | cytosol | 3.6.1.54 | WP_046140564.1 | -